# Phosphonate and phosphinate metabolism - Cedecea davisae
KEGG pathway cdav00440
Organism: Cedecea davisae (Prokaryotes > Bacteria > Enterobacteria > Cedecea)
The steps and any description are KEGG's general ones. This genome's genes are matched to them by orthology.
Only part of this genome's gene assignments is listed here.
Class: Metabolism > Metabolism of other amino acids

Natural products containing carbon-phosphorous bonds, so-called C-P compounds, are derivatives of phosphonate and phosphinate with substitution of alkyl group for hydrogen of phosphorus-hydrogen bonds. C-P compounds have been found in many organisms, but only protists and bacteria, mostly Actinobacteria, have biosynthetic capacity. A common reaction in the biosynthetic pathway is C-P bond forming reaction from phosphoenolpyruvate (PEP) to phosphonopyruvate (PnPy) catalyzed by PEP phosphomutase. 2-Aminoethylphosphonate (AEP) is the most abundant C-P compound in the natural world. AEP derivatives include phosphonoprotein, phosphonoglycan, and phosphonolipid. Other known C-P compounds are bioactive substances used in medicine (antibiotics) and agriculture (herbicide) such as fosfomycin, FR-33289, rhizocticin, and bialaphos.

## Reactions
- Methylphosphonate => alpha-D-Ribose 1-methylphosphonate 5-triphosphate. ATP + Methylphosphonate <=> alpha-D-Ribose 1-methylphosphonate 5-triphosphate + Adenine (R10185, EC 2.7.8.37). Catalysed by alpha-D-ribose 1-methylphosphonate 5-triphosphate synthase subunit PhnL: phnL (ACG1VR_21245); alpha-D-ribose 1-methylphosphonate 5-triphosphate synthase subunit PhnH: phnH (ACG1VR_21225); alpha-D-ribose 1-methylphosphonate 5-triphosphate synthase subunit PhnG: phnG (ACG1VR_21220).
- alpha-D-Ribose 1-methylphosphonate 5-triphosphate => alpha-D-Ribose 1-methylphosphonate 5-phosphate. alpha-D-Ribose 1-methylphosphonate 5-triphosphate + H2O <=> alpha-D-Ribose 1-methylphosphonate 5-phosphate + Diphosphate (R10186, EC 3.6.1.63). Catalysed by alpha-D-ribose 1-methylphosphonate 5-triphosphate diphosphatase: phnM (ACG1VR_21250).
